Tetrahydrofolate biosynthesis in Eragrostis curvula

Class: Cofactor biosynthesis. Proteins placed by automatic annotation (unreviewed entries).

Sub-pathway: 2-amino-4-hydroxy-6-hydroxymethyl-7,8-dihydropteridine diphosphate from 7,8-dihydroneopterin triphosphate
Step 3 of 4: dihydroneopterin aldolase (EC 4.1.2.25). Genes: EJB05_47688 (A0A5J9SZY7), EJB05_44010 (A0A5J9TGE2)
  7,8-dihydroneopterin = 6-hydroxymethyl-7,8-dihydropterin + glycolaldehyde [RHEA:10540]

Sub-pathway: 4-aminobenzoate from chorismate
Step 1 of 2: aminodeoxychorismate synthase (EC 2.6.1.85). Genes: EJB05_41110 (A0A5J9TAZ0)
  chorismate + L-glutamine = 4-amino-4-deoxychorismate + L-glutamate [RHEA:11672]

Sub-pathway: 7,8-dihydrofolate from 2-amino-4-hydroxy-6-hydroxymethyl-7,8-dihydropteridine diphosphate and 4-aminobenzoate
Step 1 of 2: dihydropteroate synthase (EC 2.5.1.15); 2-amino-4-hydroxy-6-hydroxymethyldihydropteridine diphosphokinase (EC 2.7.6.3). Genes: EJB05_11255 (A0A5J9VNG5), EJB05_11207 (A0A5J9VQR8)
  (7,8-dihydropterin-6-yl)methyl diphosphate + 4-aminobenzoate = 7,8-dihydropteroate + diphosphate [RHEA:19949]
  6-hydroxymethyl-7,8-dihydropterin + ATP = (7,8-dihydropterin-6-yl)methyl diphosphate + AMP + H(+) [RHEA:11412]

Sub-pathway: 5,6,7,8-tetrahydrofolate from 7,8-dihydrofolate
Step 1 of 1: thymidylate synthase (EC 2.1.1.45). Genes: EJB05_23592 (A0A5J9V8X3)
  dUMP + (6R)-5,10-methylene-5,6,7,8-tetrahydrofolate = 7,8-dihydrofolate + dTMP [RHEA:12104]
Step 1 of 1: dihydrofolate reductase (EC 1.5.1.3); thymidylate synthase (EC 2.1.1.45). Genes: EJB05_46676 (A0A5J9TQ68)
  (6S)-5,6,7,8-tetrahydrofolate + NADP(+) = 7,8-dihydrofolate + NADPH + H(+) [RHEA:15009]
  dUMP + (6R)-5,10-methylene-5,6,7,8-tetrahydrofolate = 7,8-dihydrofolate + dTMP [RHEA:12104]
